Purine synthesis in Psychrobacter glaciei
Subsystem of Psychrobacter_glaciei_A27_bc71_testmultiplegenomes (TheMEMOLab/SalmonMicrobialGenomeAtlas_SMGA), a genome-scale metabolic model of Psychrobacter glaciei. It holds 14 reactions and 14 genes.

1. adenylsuccinate lyase (ADSL1r), EC 4.3.2.2
   N6-(1,2-Dicarboxyethyl)-AMP <=> AMP + Fumarate  (cytosol)
   Genes: Psychrobacter_glaciei_A27_bc71__testmultiplegenomes.RAST.CDS.1489 or Psychrobacter_glaciei_A27_bc71__testmultiplegenomes.RAST.CDS.1489

2. adenylosuccinate lyase (ADSL2r), EC 4.3.2.2
   (S)-2-[5-Amino-1-(5-phospho-D-ribosyl)imidazole-4-carboxamido]succinate <=> 5-Amino-1-(5-Phospho-D-ribosyl)imidazole-4-carboxamide + Fumarate  (cytosol)
   Genes: Psychrobacter_glaciei_A27_bc71__testmultiplegenomes.RAST.CDS.1489

3. Phosphoribosylaminoimidazolecarboxamide Formyltransferase (AICART), EC 2.1.2.3
   10-Formyltetrahydrofolate + 5-Amino-1-(5-Phospho-D-ribosyl)imidazole-4-carboxamide <=> 5-Formamido-1-(5-phospho-D-ribosyl)imidazole-4-carboxamide + 5,6,7,8-Tetrahydrofolate  (cytosol)
   Genes: Psychrobacter_glaciei_A27_bc71__testmultiplegenomes.RAST.CDS.1176

4. IMP Cyclohydrolase (IMPC), EC 2.1.2.3, 3.5.4.10
   H2O + IMP <=> 5-Formamido-1-(5-phospho-D-ribosyl)imidazole-4-carboxamide  (cytosol)
   Genes: Psychrobacter_glaciei_A27_bc71__testmultiplegenomes.RAST.CDS.1176

5. 1-(5-Phosphoribosyl)-5-amino-4-imidazolecarboxamide:pyrophosphate phosphoribosyltransferase (AICAMPRT)
   5-Amino-4-imidazolecarboxyamide + 5-Phospho-alpha-D-ribose 1-diphosphate => 5-Amino-1-(5-Phospho-D-ribosyl)imidazole-4-carboxamide + H+ + Diphosphate  (cytosol)
   Genes: Psychrobacter_glaciei_A27_bc71__testmultiplegenomes.RAST.CDS.1562

6. phosphoribosylaminoimidazole carboxylase (mutase rxn) (AIRC3), EC 5.4.99.18
   5-amino-1-(5-phospho-D-ribosyl)imidazole-4-carboxylate <=> 5-phosphoribosyl-5-carboxyaminoimidazole  (cytosol)
   Genes: Psychrobacter_glaciei_A27_bc71__testmultiplegenomes.RAST.CDS.568

7. Glutamine Phosphoribosyldiphosphate Amidotransferase (GLUPRT), EC 2.4.2.14
   L-glutamine + H2O + 5-Phospho-alpha-D-ribose 1-diphosphate => L-glutamate + Diphosphate + 5-Phospho-beta-D-ribosylamine  (cytosol)
   Genes: Psychrobacter_glaciei_A27_bc71__testmultiplegenomes.RAST.CDS.1958 or Psychrobacter_glaciei_A27_bc71__testmultiplegenomes.RAST.CDS.1957 or Psychrobacter_glaciei_A27_bc71__testmultiplegenomes.RAST.CDS.1956

8. phosphoribosylglycinamide synthetase (PRAGS)
   ATP + Glycine + 5-Phospho-beta-D-ribosylamine => ADP + N1-(5-Phospho-D-ribosyl)glycinamide + H+ + phosphate  (cytosol)
   Genes: Psychrobacter_glaciei_A27_bc71__testmultiplegenomes.RAST.CDS.1842 or Psychrobacter_glaciei_A27_bc71__testmultiplegenomes.RAST.CDS.1841

9. phosphoribosylglycinamide formyltransferase, irreversible (GARFTi)
   10-Formyltetrahydrofolate + N1-(5-Phospho-D-ribosyl)glycinamide => N2-Formyl-N1-(5-phospho-D-ribosyl)glycinamide + H+ + 5,6,7,8-Tetrahydrofolate  (cytosol)
   Genes: Psychrobacter_glaciei_A27_bc71__testmultiplegenomes.RAST.CDS.2444

10. Phosphoribosylformylglycinamidine Synthase (PRFGS), EC 6.3.5.3
   ATP + N2-Formyl-N1-(5-phospho-D-ribosyl)glycinamide + L-glutamine + H2O => ADP + 2-(Formamido)-N1-(5-phospho-D-ribosyl)acetamidine + L-glutamate + H+ + phosphate  (cytosol)
   Genes: Psychrobacter_glaciei_A27_bc71__testmultiplegenomes.RAST.CDS.451 and Psychrobacter_glaciei_A27_bc71__testmultiplegenomes.RAST.CDS.451

11. phosphoribosylaminoimidazole synthase (PRAIS), EC 6.3.3.1
   ATP + 2-(Formamido)-N1-(5-phospho-D-ribosyl)acetamidine => ADP + 5-amino-1-(5-phospho-D-ribosyl)imidazole + 2 H+ + phosphate  (cytosol)
   Genes: Psychrobacter_glaciei_A27_bc71__testmultiplegenomes.RAST.CDS.2443

12. phosphoribosylaminoimidazole carboxylase (AIRC2), EC 6.3.4.18
   5-amino-1-(5-phospho-D-ribosyl)imidazole + ATP + Bicarbonate => 5-phosphoribosyl-5-carboxyaminoimidazole + ADP + H+ + phosphate  (cytosol)
   Genes: Psychrobacter_glaciei_A27_bc71__testmultiplegenomes.RAST.CDS.567

13. Insosine Kinase (INSK), EC 2.7.1.73
   ATP + Inosine => ADP + H+ + IMP  (cytosol)

14. phosphoribosylaminoimidazolesuccinocarboxamide synthase (PRASCSi), EC 6.3.2.6
   5-amino-1-(5-phospho-D-ribosyl)imidazole-4-carboxylate + L-aspartate + ATP => (S)-2-[5-Amino-1-(5-phospho-D-ribosyl)imidazole-4-carboxamido]succinate + ADP + H+ + phosphate  (cytosol)
   Genes: Psychrobacter_glaciei_A27_bc71__testmultiplegenomes.RAST.CDS.376